7,8-dihydroneopterin triphosphate biosynthesis in Byssothecium circinans

Class: Cofactor biosynthesis. Proteins placed by automatic annotation (unreviewed entries).

Other members. Genes: CC80DRAFT_506590 (A0A6A5TR77), CC80DRAFT_515884 (A0A6A5U7A1)
